EMBL GEMs Brackiella oedipodis DSM 13743: Pyruvate metabolism
Organism: Brackiella oedipodis DSM 13743
6 reactions and 6 genes.
The model file names no subsystems; reactions are grouped by the subsystem or pathway that their identifiers have in BiGG, VMH, KEGG or MetaCyc, so a group may be only a fragment of its pathway.

1. Acetyl-CoA synthetase (ACS), EC 6.2.1.1
   Acetate + ATP + CoA => Acetyl-CoA + AMP + Diphosphate  (cytosol)
   Genes: WP_028357480.1

2. Succinyl-CoA:acetate CoA transferase (SUCOAACTr), EC 2.8.3.18
   Acetate + Succinyl-CoA <=> Acetyl-CoA + Succinate  (cytosol)
   Genes: WP_028357243.1

3. Alcohol dehydrogenase (ethanol) (ALCD2x), EC 1.1.1.71
   Ethanol + NAD+ <=> Acetaldehyde + H+ + NADH  (cytosol)
   Genes: WP_028357379.1 or WP_028357424.1

4. (S)-Malate:(acceptor) oxidoreductase (DMALRED), EC 1.1.5.4
   FAD + L-Malate => FADH2 + Oxaloacetate  (cytosol)
   Genes: WP_028358277.1

5. Lactate racemase (LacR), EC 5.1.2.1
   L-Lactate <=> D-Lactate  (cytosol)

6. Pyruvate decarboxylase (PYRDC), EC 4.1.1.1
   H+ + Pyruvate => Acetaldehyde + CO2  (cytosol)
   Genes: WP_028358059.1

Genes: WP_028357480.1, WP_028357379.1, WP_028357424.1, WP_028358277.1, WP_028358059.1, WP_028357243.1